# Vancomycin resistance - Zobellella sp. DQSA1
KEGG pathway zob01502
Organism: Zobellella sp. DQSA1 (Prokaryotes > Bacteria > other Gammaproteobacteria > Zobellella)
Genes are placed on KEGG's reference pathway by orthology. The organism may not use every step.
Only part of this genome's gene assignments is listed here.
Class: Human Diseases > Drug resistance: antimicrobial

Genes
  mraY (ACEVBK_03115): phospho-N-acetylmuramoyl-pentapeptide-transferase [K01000; EC 2.7.8.13]
  alr (ACEVBK_03800): alanine racemase [K01775; EC 5.1.1.1]
  murF (ACEVBK_03110): UDP-N-acetylmuramoyl-tripeptide--D-alanyl-D-alanine ligase [K01929; EC 6.3.2.10]
  murG (ACEVBK_03130): UDP-N-acetylglucosamine--N-acetylmuramyl-(pentapeptide) pyrophosphoryl-undecaprenol N-acetylglucosamine transferase [K02563; EC 2.4.1.227]
  ACEVBK_12710: M15 family metallopeptidase [K08641; EC 3.4.13.22]
